Heparan sulfate biosynthesis in Odobenus rosmarus divergens

Class: Glycan metabolism. Proteins placed by automatic annotation (unreviewed entries).

Member: [heparan sulfate]-glucosamine N-sulfotransferase (EC 2.8.2.8). Genes: NDST1 (A0A2U3W462)
  alpha-D-glucosaminyl-[heparan sulfate](n) + 3'-phosphoadenylyl sulfate = N-sulfo-alpha-D-glucosaminyl-[heparan sulfate](n) + adenosine 3',5'-bisphosphate + 2 H(+) [RHEA:21980]
Member: protein xylosyltransferase (EC 2.4.2.26). Genes: XYLT2 (A0A2U3VJY7), XYLT1 (A0A2U3X3M2)
  L-seryl-[protein] + UDP-alpha-D-xylose = 3-O-(beta-D-xylosyl)-L-seryl-[protein] + UDP + H(+) [RHEA:50192]
Other members. Genes: NDST3 (A0A2U3W108), NDST2 (A0A2U3WEQ7), NDST4 (A0A2U3WKB3)
